Organism: Branchiostoma lanceolatum. Proteins placed by automatic annotation (unreviewed entries).

Sub-pathway: myo-inositol from D-glucose 6-phosphate
Step 1 of 2: inositol-3-phosphate synthase (EC 5.5.1.4). Genes: ISYNA1 (BLAG_LOCUS15913, A0A8K0ENA9)
  D-glucose 6-phosphate = 1D-myo-inositol 3-phosphate [RHEA:10716]
Step 2 of 2: inositol-phosphate phosphatase (EC 3.1.3.25). Genes: IMPA1 (BLAG_LOCUS19953, A0A8K0A207), IMPA1 (BLAG_LOCUS22068, A0A8K0A7U5)
  a myo-inositol phosphate + H2O = myo-inositol + phosphate [RHEA:24056]

Pathway: myo-inositol biosynthesis (polyol metabolism) in Branchiostoma lanceolatum.
